Minicystis-rosea (paromita98/RECONSTRUCTION-OF-GENOME-SCALE-METABOLIC-MODEL): glucose degradation (oxidative)
Organism: Minicystis rosea
5 reactions.

- H2O + Gluconolactone => H+ + GLCN in the cytosol. D-Glucono-1,5-lactone lactonohydrolase (EC 3.1.1.17), no gene assigned.
- H2O + L-Arabinono-1,5-lactone => H+ + L-Arabinonate in the cytosol. L-Arabinono-1,5-lactone lactonohydrolase (EC 3.1.1.17), no gene assigned.
- H2O + L-Gulonolactone <=> H+ + Gulonate in the cytosol. L-Gulono-1,4-lactone lactonohydrolase (EC 3.1.1.17), no gene assigned.
- H2O + 2-Oxepanone => H+ + 6-Hydroxyhexanoate in the cytosol. epsilon-Caprolactone lactonohydrolase (EC 3.1.1.17), no gene assigned.
- H2O + Dehydroascorbate => 2,3-Dioxo-L-gulonate in the cytosol. L-Dehydroascorbate lactonohydrolase (EC 3.1.1.17), no gene assigned.